L-arginine biosynthesis in Palleronia sediminis

Class: Amino-acid biosynthesis. Proteins placed by automatic annotation (unreviewed entries).

Sub-pathway: N(2)-acetyl-L-ornithine from L-glutamate
Step 1 of 4: amino-acid N-acetyltransferase (EC 2.3.1.1); glutamate N-acetyltransferase (EC 2.3.1.35). Genes: argJ (E2L08_11825, A0A4R6A5P5)
  L-glutamate + acetyl-CoA = N-acetyl-L-glutamate + CoA + H(+) [RHEA:24292]
  N(2)-acetyl-L-ornithine + L-glutamate = N-acetyl-L-glutamate + L-ornithine [RHEA:15349]
Step 2 of 4: acetylglutamate kinase (EC 2.7.2.8). Genes: argB (E2L08_12855, A0A4R6A904)
  N-acetyl-L-glutamate + ATP = N-acetyl-L-glutamyl 5-phosphate + ADP [RHEA:14629]
Step 3 of 4: N-acetyl-gamma-glutamyl-phosphate reductase (EC 1.2.1.38). Genes: argC (E2L08_01250, A0A4R6AKK0)
  N-acetyl-L-glutamate 5-semialdehyde + phosphate + NADP(+) = N-acetyl-L-glutamyl 5-phosphate + NADPH + H(+) [RHEA:21588]
Step 4 of 4: acetylornithine transaminase (EC 2.6.1.11). Genes: argD (E2L08_06655, A0A4R6AIX6)
  N(2)-acetyl-L-ornithine + 2-oxoglutarate = N-acetyl-L-glutamate 5-semialdehyde + L-glutamate [RHEA:18049]

Sub-pathway: carbamoyl phosphate from bicarbonate
Step 1 of 1: carbamoyl-phosphate synthase (glutamine-hydrolyzing) (EC 6.3.5.5). Genes: carA (E2L08_07800, A0A4R6AE93)
  hydrogencarbonate + L-glutamine + 2 ATP + H2O = carbamoyl phosphate + L-glutamate + 2 ADP + phosphate + 2 H(+) [RHEA:18633]
  L-glutamine + H2O = L-glutamate + NH4(+) [RHEA:15889]
Step 1 of 1: carbamoyl-phosphate synthase (glutamine-hydrolyzing) (EC 6.3.5.5); carbamoyl-phosphate synthase (ammonia) (EC 6.3.4.16). Genes: carB (E2L08_14535, A0A4R6A5J8)
  hydrogencarbonate + L-glutamine + 2 ATP + H2O = carbamoyl phosphate + L-glutamate + 2 ADP + phosphate + 2 H(+) [RHEA:18633]
  hydrogencarbonate + NH4(+) + 2 ATP = carbamoyl phosphate + 2 ADP + phosphate + 2 H(+) [RHEA:18029]

Sub-pathway: L-arginine from L-ornithine and carbamoyl phosphate
Step 2 of 3: argininosuccinate synthase (EC 6.3.4.5). Genes: argG (E2L08_11695, A0A4R6A3D8)
  L-citrulline + L-aspartate + ATP = 2-(N(omega)-L-arginino)succinate + AMP + diphosphate + H(+) [RHEA:10932]
Step 3 of 3: argininosuccinate lyase (EC 4.3.2.1). Genes: argH (E2L08_14660, A0A4R5ZXZ8)
  2-(N(omega)-L-arginino)succinate = fumarate + L-arginine [RHEA:24020]
